Organism: Solanum tuberosum
Source: MapMan bin assignment (PLAZA 5.0)

Genes assigned to this bin (1):
- LOC102585139 (pre-mRNA-splicing factor ISY1 homolog)

MapMan bin: RNA processing > pre-mRNA splicing > spliceosome-associated non-snRNP MOS4-associated complex (MAC) > associated components > component ISY1/MAC8
Identifier: 16.2.5.2.4
Parent bin: RNA processing > pre-mRNA splicing > spliceosome-associated non-snRNP MOS4-associated complex (MAC) > associated components
